A KEGG organism pathway
Organism: Sphingomonas aerolata (Prokaryotes > Bacteria > Alphaproteobacteria > Sphingomonas)
Genes are placed on KEGG's reference pathway by orthology. The organism may not use every step.

## Interactions and regulation (reference wiring, genes placed by orthology)
* Sulfate/Thiosulfate is linked to the complex of NEF64_11625 [cysA] + cysW + cysT (relation type not given).
* Orthophosphate is linked to the complex of pstB + pstA + pstC + NEF64_04835 [pstS] (relation type not given).
* Fe3+ is linked to NEF64_09785 [afuA] (relation type not given).
* Molybdate is linked to the complex of NEF64_11845 [modC] + modB + modA (relation type not given).
* Lipoprotein is linked to the complex of NEF64_12620 [lolD] + NEF64_12625 [lolC_E_F] (relation type not given).
* Lipopolysaccharide is linked to the complex of lptB + lptF (relation type not given).
* Heme is linked to the complex of ccmA + NEF64_03095 [ccmB] + ccmC (relation type not given).
* Betaine/Choline/L-Proline is linked to the complex of NEF64_03070 [opuA] + NEF64_03065 [opuC] (relation type not given).
* D-Methionine is linked to the complex of NEF64_12920 [metN] + NEF64_12925 [metI] + NEF64_12930 [metQ] (relation type not given).
* Phospholipid is linked to the complex of NEF64_03970 [mlaF] + NEF64_03965 [mlaE] + NEF64_03975 [mlaD] (relation type not given).

## Genes
* NEF64_11610: sulfate ABC transporter substrate-binding protein [K23163]
* cysT (NEF64_11615): sulfate ABC transporter permease subunit CysT [K02046]
* cysW (NEF64_11620): sulfate ABC transporter permease subunit CysW [K02047]
* NEF64_11625: sulfate/molybdate ABC transporter ATP-binding protein [K02045; EC 7.3.2.3]
* modA (NEF64_11855): molybdate ABC transporter substrate-binding protein [K02020]
* modB (NEF64_11850): molybdate ABC transporter permease subunit [K02018]
* NEF64_11845: ATP-binding cassette domain-containing protein [K02017; EC 7.3.2.5]
* NEF64_09785: ABC transporter substrate-binding protein [K02012]
* NEF64_03065: ABC transporter permease/substrate-binding protein [K05845]
* NEF64_03070: ATP-binding cassette domain-containing protein [K05847; EC 7.6.2.9]
* NEF64_03975: MlaD family protein [K02067]
* NEF64_03965: ABC transporter permease [K02066]
* NEF64_03970: ABC transporter ATP-binding protein [K02065]
* NEF64_04835: substrate-binding domain-containing protein [K02040]
* pstC (NEF64_04830): phosphate ABC transporter permease subunit PstC [K02037]
* pstA (NEF64_04825): phosphate ABC transporter permease PstA [K02038]
* pstB (NEF64_04820): phosphate ABC transporter ATP-binding protein PstB [K02036; EC 7.3.2.1]
* NEF64_12930: MetQ/NlpA family ABC transporter substrate-binding protein [K02073]
* NEF64_12925: ABC transporter permease [K02072]
* NEF64_12920: ATP-binding cassette domain-containing protein [K02071]
* NEF64_12625: lipoprotein-releasing ABC transporter permease subunit [K09808]
* NEF64_12620: ABC transporter ATP-binding protein [K09810; EC 7.6.2.-]
* ccmC (NEF64_13800): heme ABC transporter permease CcmC [K02195]
* NEF64_03095: heme exporter protein CcmB [K02194]
* ccmA (NEF64_03090): heme ABC exporter ATP-binding protein CcmA [K02193; EC 7.6.2.5]
* lptF (NEF64_07055): LPS export ABC transporter permease LptF [K07091]
* lptB (NEF64_02090): LPS export ABC transporter ATP-binding protein [K06861; EC 7.5.2.5]
* ftsE (NEF64_01470): cell division ATP-binding protein FtsE [K09812]
* NEF64_01855: ABC transporter ATP-binding protein/permease [K24821]
* NEF64_09810: type I secretion system permease/ATPase [K12541]
* NEF64_09415: type I secretion system permease/ATPase [K12536]
* NEF64_12255: ATP-binding cassette domain-containing protein [K16012]
* cydD (NEF64_12250): thiol reductant ABC exporter subunit CydD [K16013]

This pathway is ABC transporters - Sphingomonas aerolata.
KEGG pathway saer02010
Class: Environmental Information Processing > Membrane transport
